A KEGG organism pathway
Organism: Metamycoplasma hominis ATCC 23114 (Prokaryotes > Bacteria > Mycoplasmatota > Metamycoplasma)
Derived from the reference map by orthology, which does not show that the pathway is active here.

## Reactions
10-Formyltetrahydrofolate => 5,10-Methenyltetrahydrofolate. 5,10-Methenyltetrahydrofolate + H2O <=> 10-Formyltetrahydrofolate + H+ (R01655, EC 3.5.4.9). Catalysed by methylenetetrahydrofolate dehydrogenase (NADP+) / methenyltetrahydrofolate cyclohydrolase: folD (MHO_1920).
5,10-Methenyltetrahydrofolate => 5,10-Methylenetetrahydrofolate. 5,10-Methylenetetrahydrofolate + NADP+ <=> 5,10-Methenyltetrahydrofolate + NADPH (R01220, EC 1.5.1.5). Catalysed by methylenetetrahydrofolate dehydrogenase (NADP+) / methenyltetrahydrofolate cyclohydrolase: folD.
Acetyl phosphate <=> Acetate. ATP + Acetate <=> ADP + Acetyl phosphate (R00315, EC 2.7.2.1). Catalysed by acetate kinase: ackA (MHO_3840).

Name of this pathway: Carbon fixation pathways in prokaryotes - Metamycoplasma hominis ATCC 23114
KEGG pathway mho00720
Class: Metabolism > Energy metabolism
